Target: Polrmt
Organism: Mus musculus (translated from human by orthology)
Evidence: text mining, prediction, high-throughput screens or automatic expansion of pathway diagrams; not curated as such by hand
Identifier: Q8BKF1
Protein name: DNA-directed RNA polymerase, mitochondrial

Text-mined or predicted regulation:
- Hif1a (Hypoxia-inducible factor 1-alpha) regulates transcription of Polrmt [HTRIdb, PAZAR, DoRothEA confidence D; PMID 19828020]
- Transcription factors without a cited paper, each regulates transcription of Polrmt: Cebpa, Ctcf, Egr1, Ets1, Fos, Foxa1, Hnf4a, Tfap2c [PAZAR, DoRothEA confidence D]; E2f4 [HOCOMOCO, PAZAR, DoRothEA confidence C]; Elk1, Gabpa, Mbd2, Nr2c2, Six5, Snai2, Zbtb7a, Zhx1 [ReMap, DoRothEA confidence D]; Esr1 [ENCODE-proximal, PAZAR, DoRothEA confidence D]; Hsf1 [ARACNe-GTEx, ReMap, DoRothEA confidence C]; Rfx2 [HOCOMOCO, ReMap, DoRothEA confidence C]